Streptococcus parasuis BS26
===========================

Carbohydrate-active enzymes of this genome, by CAZy family (locus or protein name [GenBank protein]).
Taxonomy ID: 1501662
Lineage: cellular organisms; Bacteria; Bacillati; Bacillota; Bacilli; Lactobacillales; Streptococcaceae; Streptococcus
Glycoside Hydrolases (GH) in 19 proteins; GlycosylTransferases (GT) in 25 proteins; Carbohydrate Esterases (CE) in 2 proteins; Carbohydrate-Binding Modules (CBM) in 10 proteins

GH13 (4): JOA01_08430 (TreC) [QXF05303.1]; JOA01_06465 (GtfA) [QXF04969.1]; JOA01_04795 [QXF06319.1]; JOA01_06460 [QXF04968.1]
GH13+CBM26+CBM26+CBM26 (1): JOA01_05085 [QXF04715.1]
GH13+CBM26+CBM26+CBM26+CBM26 (1): JOA01_07550 [QXF05156.1]
GH23 (1): JOA01_05090 [QXF04716.1]
GH25 (1): JOA01_02735 [QXF05961.1]
GH32 (2): JOA01_07060 [QXF05068.1]; JOA01_01920 [QXF05811.1]
GH36 (1): JOA01_06485 [QXF04972.1]
GH73 (1): JOA01_04425 [QXF06253.1]
GH77 (2): JOA01_09475 (MalQ) [QXF05463.1]; JOA01_01350 (MalQ) [QXF05730.1]
GHnc (1): JOA01_03290 [QXF06059.1]
GT2 (9): JOA01_04470 [QXF06262.1]; JOA01_04435 [QXF06255.1]; JOA01_06675 (fragment) [QXF06412.1]; JOA01_09540 (fragment) [QXF05475.1]; JOA01_04450 [QXF06258.1]; JOA01_06680 [QXF05005.1]; JOA01_04930 [QXF06341.1]; JOA01_09535 (fragment) [QXF06448.1]; JOA01_07930 [QXF05217.1]
GT4 (6): JOA01_06700 [QXF05008.1]; JOA01_04430 [QXF06254.1]; JOA01_02925 [QXF05992.1]; JOA01_06660 [QXF05002.1]; JOA01_06695 [QXF05007.1]; JOA01_02920 [QXF05991.1]
GT5 (1): JOA01_04970 (GlgA) [QXF04700.1]
GT8 (1): JOA01_05965 [QXF04871.1]
GT28 (1): JOA01_07540 [QXF05154.1]
GT35 (2): JOA01_01355 (GlgP) [QXF05731.1]; JOA01_03615 (GlgP) [QXF06118.1]
GT51 (3): JOA01_08890 (Pbp1B) [QXF05374.1]; JOA01_00885 (Pbp2A) [QXF05656.1]; JOA01_01425 (Pbp1A) [QXF05743.1]
GT119 (2): JOA01_02750 [QXF05963.1]; JOA01_03370 [QXF06070.1]
CE4 (1): JOA01_07355 [QXF05119.1]
CE9 (1): JOA01_01950 (NagA) [QXF05816.1]
CBM34+GH13 (1): JOA01_02775 [QXF06374.1]
CBM41+CBM41+GH13+CBM41+CBM41+CBM48+GH13 (1): JOA01_00555 [QXF05600.1]
CBM48+GH13 (1): JOA01_04975 (GlgB) [QXF04701.1]
CBM50 (2): JOA01_09715 [QXF06451.1]; JOA01_08440 [QXF05305.1]
CBM68+CBM48+GH13 (1): JOA01_09505 (PulA) [QXF05469.1]